Purine synthesis in Prevotella sp C561
Subsystem of AGORA2 Prevotella sp C561, a genome-scale metabolic model of Prevotella sp C561, version 2.01. It holds 11 reactions and 10 genes.
Reactions are grouped by the subsystem they have in other AGORA2 strains.

1. adenylsuccinate lyase, EC 4.3.2.2
   N6-(1,2-Dicarboxyethyl)-AMP <=> AMP + Fumarate  (cytoplasm)
   Genes: HMPREF0666_RS12275

2. adenylosuccinate lyase, EC 4.3.2.2
   (S)-2-[5-Amino-1-(5-phospho-D-ribosyl)imidazole-4-carboxamido]succinate <=> 5-Amino-1-(5-Phospho-D-ribosyl)imidazole-4-carboxamide + Fumarate  (cytoplasm)
   Genes: HMPREF0666_RS12275

3. Phosphoribosylaminoimidazolecarboxamide Formyltransferase, EC 2.1.2.3
   10-Formyltetrahydrofolate + 5-Amino-1-(5-Phospho-D-ribosyl)imidazole-4-carboxamide <=> 5-Formamido-1-(5-phospho-D-ribosyl)imidazole-4-carboxamide + 5,6,7,8-Tetrahydrofolate  (cytoplasm)
   Genes: (HMPREF0666_RS09845 or HMPREF0666_RS09980) and (HMPREF0666_RS09980 or HMPREF0666_RS09845)

4. IMP Cyclohydrolase, EC 2.1.2.3, 3.5.4.10
   H2O + IMP <=> 5-Formamido-1-(5-phospho-D-ribosyl)imidazole-4-carboxamide  (cytoplasm)
   Genes: (HMPREF0666_RS09980 or HMPREF0666_RS09845) and (HMPREF0666_RS09980 or HMPREF0666_RS09845)

5. Glutamine Phosphoribosyldiphosphate Amidotransferase, EC 2.4.2.14
   L-glutamine + H2O + 5-Phospho-alpha-D-ribose 1-diphosphate => L-glutamate + Diphosphate + 5-Phospho-beta-D-ribosylamine  (cytoplasm)
   Genes: HMPREF0666_RS08015

6. phosphoribosylglycinamide synthetase, EC 6.3.4.13
   ATP + Glycine + 5-Phospho-beta-D-ribosylamine => ADP + N1-(5-Phospho-D-ribosyl)glycinamide + H+ + phosphate  (cytoplasm)
   Genes: HMPREF0666_RS02490

7. GAR transformylase-T, EC 2.1.2.-
   ATP + Formate + N1-(5-Phospho-D-ribosyl)glycinamide => ADP + N2-Formyl-N1-(5-phospho-D-ribosyl)glycinamide + H+ + phosphate  (cytoplasm)
   Genes: HMPREF0666_RS02035

8. Phosphoribosylformylglycinamidine Synthase, EC 6.3.5.3
   ATP + N2-Formyl-N1-(5-phospho-D-ribosyl)glycinamide + L-glutamine + H2O => ADP + 2-(Formamido)-N1-(5-phospho-D-ribosyl)acetamidine + L-glutamate + H+ + phosphate  (cytoplasm)
   Genes: HMPREF0666_RS02985 and HMPREF0666_RS02985 and unknown gene

9. phosphoribosylaminoimidazole synthase, EC 6.3.3.1
   ATP + 2-(Formamido)-N1-(5-phospho-D-ribosyl)acetamidine => ADP + 5-amino-1-(5-phospho-D-ribosyl)imidazole + 2 H+ + phosphate  (cytoplasm)
   Genes: HMPREF0666_RS02675

10. Phosphoribosylaminoimidazole carboxylase, EC 4.1.1.21
   5-amino-1-(5-phospho-D-ribosyl)imidazole + ATP + Bicarbonate => 5-amino-1-(5-phospho-D-ribosyl)imidazole-4-carboxylate + ADP + H+ + phosphate  (cytoplasm)
   Genes: HMPREF0666_RS11350 and unknown gene

11. phosphoribosylaminoimidazolesuccinocarboxamide synthase, EC 6.3.2.6
   5-amino-1-(5-phospho-D-ribosyl)imidazole-4-carboxylate + L-aspartate + ATP => (S)-2-[5-Amino-1-(5-phospho-D-ribosyl)imidazole-4-carboxamido]succinate + ADP + H+ + phosphate  (cytoplasm)
   Genes: HMPREF0666_RS02600

Genes: HMPREF0666_RS12275, HMPREF0666_RS09845, HMPREF0666_RS09980, HMPREF0666_RS11350, HMPREF0666_RS02035, HMPREF0666_RS08015, HMPREF0666_RS02490, HMPREF0666_RS02675, HMPREF0666_RS02600, HMPREF0666_RS02985